One subsystem of EMBL GEMs Eubacterium ruminantium ATCC 17233, a genome-scale metabolic model of Eubacterium ruminantium ATCC 17233: 3 reactions and 2 genes.
The model file names no subsystems; reactions are grouped by the subsystem or pathway that their identifiers have in BiGG, VMH, KEGG or MetaCyc, so a group may be only a fragment of its pathway.

reaction | equation | compartment | EC | gene rule | PMID
Dihydroneopterin aldolase | Dihydroneopterin -> Glycolaldehyde + 2 Amino 4 hydroxy 6 hydroxymethyl 7 8 dihydropteridine | cytosol | - | WP_078785755.1 | -
Dihydropteroate synthase | 4-Aminobenzoate + 2 Amino 4 hydroxy 6 hydroxymethyl 7 8 dihydropteridine -> Dihydropteroate + H2O | cytosol | - | WP_078785756.1 | -
PABB | Chorismate + Ammonium -> 4-amino-4-deoxychorismate + H2O | cytosol | 2.6.1.85 | - | -

Subsystem: Folate biosynthesis